MapMan bin: Protein biosynthesis > ribosome biogenesis > rRNA biosynthesis > post-transcriptional rRNA modification > methylation > C/D small nucleolar ribonucleoprotein (snoRNP) rRNA methylation complex > component Snu13
Species: Setaria italica
Database: MapMan bin assignment (PLAZA 5.0)
Identifier: 17.1.1.2.1.5.4
Parent bin: Protein biosynthesis > ribosome biogenesis > rRNA biosynthesis > post-transcriptional rRNA modification > methylation > C/D small nucleolar ribonucleoprotein (snoRNP) rRNA methylation complex

Genes assigned to this bin (1):
- Seita.9G473700
